Protoporphyrin-IX biosynthesis in Raineyella antarctica

Class: Porphyrin-containing compound metabolism. Proteins placed by automatic annotation (unreviewed entries).

Sub-pathway: 5-aminolevulinate from L-glutamyl-tRNA(Glu)
Step 1 of 2: glutamyl-tRNA reductase (EC 1.2.1.70). Genes: hemA (GA0111570_10222, A0A1G6GGD2)
  (S)-4-amino-5-oxopentanoate + tRNA(Glu) + NADP(+) = L-glutamyl-tRNA(Glu) + NADPH + H(+) [RHEA:12344]
Step 2 of 2: glutamate-1-semialdehyde 2,1-aminomutase (EC 5.4.3.8). Genes: hemL (GA0111570_10226, A0A1G6GE40)
  (S)-4-amino-5-oxopentanoate = 5-aminolevulinate [RHEA:14265]

Sub-pathway: coproporphyrinogen-III from 5-aminolevulinate
Step 1 of 4: porphobilinogen synthase (EC 4.2.1.24). Genes: GA0111570_10225 (A0A1G6GE96)
  2 5-aminolevulinate = porphobilinogen + 2 H2O + H(+) [RHEA:24064]
Step 4 of 4: uroporphyrinogen decarboxylase (EC 4.1.1.37). Genes: hemE (GA0111570_104218, A0A1G6GPR9)
  uroporphyrinogen III + 4 H(+) = coproporphyrinogen III + 4 CO2 [RHEA:19865]
